Histidine metabolism in Dietzia cinnamea P4
Subsystem of AGORA2 Dietzia cinnamea P4, a genome-scale metabolic model of Dietzia cinnamea P4, version 2.01. It holds 14 reactions and 19 genes.

1. ATP phosphoribosyltransferase, EC 2.4.2.17
   ATP + 5-Phospho-alpha-D-ribose 1-diphosphate => Diphosphate + 1-(5-Phosphoribosyl)-ATP  (cytosol)
   Genes: 910954.3.1412_1.peg

2. phosphoribosyl-ATP pyrophosphatase, EC 3.6.1.31
   H2O + 1-(5-Phosphoribosyl)-ATP => H+ + Diphosphate + 1-(5-Phosphoribosyl)-AMP  (cytosol)
   Genes: 910954.3.1411_4.peg

3. phosphoribosyl-AMP cyclohydrolase, EC 3.5.4.19
   H2O + 1-(5-Phosphoribosyl)-AMP => 1-(5-Phosphoribosyl)-5-[(5-phosphoribosylamino)methylideneamino]imidazole-4-carboxamide  (cytosol)
   Genes: 910954.3.2427_5.peg

4. 1-(5-phosphoribosyl)-5-[(5-phosphoribosylamino)methylideneamino)imidazole-4-carboxamide isomerase, EC 5.3.1.16
   1-(5-Phosphoribosyl)-5-[(5-phosphoribosylamino)methylideneamino]imidazole-4-carboxamide <=> 5-[(5-phospho-1-deoxyribulos-1-ylamino)methylideneamino]-1-(5-phosphoribosyl)imidazole-4-carboxamide  (cytosol)
   Genes: 910954.3.2424_6.peg

5. Imidazole-glycerol-3-phosphate synthase, EC 2.4.2.-
   L-glutamine + 5-[(5-phospho-1-deoxyribulos-1-ylamino)methylideneamino]-1-(5-phosphoribosyl)imidazole-4-carboxamide => 5-Amino-1-(5-Phospho-D-ribosyl)imidazole-4-carboxamide + D-erythro-1-(Imidazol-4-yl)glycerol 3-phosphate + L-glutamate + H+  (cytosol)
   Genes: 910954.3.2422_7.peg

6. imidazoleglycerol-phosphate dehydratase, EC 4.2.1.19
   D-erythro-1-(Imidazol-4-yl)glycerol 3-phosphate => H2O + 3-(Imidazol-4-yl)-2-oxopropyl phosphate  (cytosol)
   Genes: 910954.3.2420_8.peg

7. Histidinol-phosphate aminotransferase (EC 2.6.1.9)
   2-Oxoglutarate + L-Histidinol phosphate <=> L-glutamate + 3-(Imidazol-4-yl)-2-oxopropyl phosphate  (cytosol)
   Genes: 910954.3.2419_9.peg

8. formimidoylglutamase, EC 3.5.3.8
   N-Formimidoyl-L-glutamate + H2O + H+ => Formamide + L-glutamate  (cytosol)
   Genes: g.28335.CDS.44

9. histidinol-phosphatase, EC 3.1.3.15
   H2O + L-Histidinol phosphate => L-Histidinol + phosphate  (cytosol)
   Genes: 910954.3.2425_12.peg

10. histidinol dehydrogenase, EC 1.1.1.23
   H2O + L-Histidinol + 2 NAD+ => 3 H+ + L-histidine + 2 NADH  (cytosol)
   Genes: 910954.3.2418_15.peg

11. Histidine Decarboxylase, EC 4.1.1.22, 4.1.1.28
   H+ + L-histidine => CO2 + Histamine  (cytosol)
   Genes: g.28335.CDS.3172

12. L-histidinol:NAD+ oxidoreductase
   L-Histidinol + NAD+ <=> H+ + L-Histidinal + NADH  (cytosol)
   Genes: g.28335.CDS.2953 or g.28335.CDS.2953

13. L-histidinal:NAD+ oxidoreductase
   H2O + L-Histidinal + NAD+ => 2 H+ + L-histidine + NADH  (cytosol)
   Genes: g.28335.CDS.2953 or g.28335.CDS.2953

14. Imidazole Acetaldeyde Dehydrogenase, EC 1.2.1.3
   H2O + imidazole-4-acetaldehyde + NAD+ => 2 H+ + imidazol-4-ylacetate + NADH  (cytosol)
   Genes: g.28335.CDS.2503 or g.28335.CDS.970 or g.28335.CDS.486 or g.28335.CDS.1813 or g.28335.CDS.329 or g.28335.CDS.2885 or g.28335.CDS.702